D-glycero-D-manno-heptose 7-phosphate biosynthesis in Sphaerobacter thermophilus DSM 20745

Class: Carbohydrate biosynthesis. Proteins placed by automatic annotation (unreviewed entries).

Sub-pathway: D-glycero-alpha-D-manno-heptose 7-phosphate and D-glycero-beta-D-manno-heptose 7-phosphate from sedoheptulose 7-phosphate
Step 1 of 1: D-sedoheptulose-7-phosphate isomerase (EC 5.3.1.28). Genes: gmhA (Sthe_0040, D1C5G3)
  2 D-sedoheptulose 7-phosphate = D-glycero-alpha-D-manno-heptose 7-phosphate + D-glycero-beta-D-manno-heptose 7-phosphate [RHEA:27489]
